# Amino acid metabolism > biosynthesis > glutamate family > glutamate-derived amino acids > ornithine > N2-acetylornithine deacetylase

Organism: Cardamine hirsuta
Source: MapMan bin assignment (PLAZA 5.0)

Genes assigned to this bin (1):
- CARHR224550

Identifier: 4.1.1.1.1.6
Parent bin: Amino acid metabolism > biosynthesis > glutamate family > glutamate-derived amino acids > ornithine
